One subsystem of Flavobacterium_frigidarium_S26_bc22_testmultiplegenomes (TheMEMOLab/SalmonMicrobialGenomeAtlas_SMGA), a genome-scale metabolic model of Flavobacterium frigidarium: 65 reactions and 45 genes.
The model file names no subsystems; reactions are grouped by the subsystem or pathway that their identifiers have in BiGG, VMH, KEGG or MetaCyc, so a group may be only a fragment of its pathway.

1. ATP diphosphohydrolase diphosphate forming, EC 3.6.1.8
   ATP + H2O => 2 H+ + Diphosphate + AMP  (cytosol)
   Genes: Flavobacterium_frigidarium_S26_bc22__testmultiplegenomes.RAST.CDS.2744

2. ATP diphosphate lyase cyclizing 3 5 cyclic AMP forming, EC 4.6.1.1
   ATP => H+ + Diphosphate + CAMP  (cytosol)
   Genes: Flavobacterium_frigidarium_S26_bc22__testmultiplegenomes.RAST.CDS.1582

3. adenosine 3 5 phosphate 5 nucleotidohydrolase, EC 3.1.4.17, 3.1.4.53
   H2O + CAMP <=> H+ + AMP  (cytosol)
   Genes: Flavobacterium_frigidarium_S26_bc22__testmultiplegenomes.RAST.CDS.1786 or Flavobacterium_frigidarium_S26_bc22__testmultiplegenomes.RAST.CDS.1787

4. ATP AMP phosphotransferase, EC 2.7.4.3
   ATP + H+ + AMP <=> 2 ADP  (cytosol)
   Genes: Flavobacterium_frigidarium_S26_bc22__testmultiplegenomes.RAST.CDS.1148

5. Adenosine 5 monophosphate phosphohydrolase, EC 3.1.3.5
   H2O + AMP => Phosphate + Adenosine  (cytosol)
   Genes: Flavobacterium_frigidarium_S26_bc22__testmultiplegenomes.RAST.CDS.1272 or (Flavobacterium_frigidarium_S26_bc22__testmultiplegenomes.RAST.CDS.2860 or Flavobacterium_frigidarium_S26_bc22__testmultiplegenomes.RAST.CDS.2859)

6. Adenosine aminohydrolase, EC 3.5.4.4
   H2O + H+ + Adenosine => Ammonium + Inosine  (cytosol)
   Genes: Flavobacterium_frigidarium_S26_bc22__testmultiplegenomes.RAST.CDS.2844

7. inosine phosphate alpha D ribosyltransferase, EC 2.4.2.1, 2.4.2.15
   Phosphate + Inosine <=> Hypoxanthine + Alpha-D-Ribose 1-phosphate  (cytosol)
   Genes: Flavobacterium_frigidarium_S26_bc22__testmultiplegenomes.RAST.CDS.3274 or Flavobacterium_frigidarium_S26_bc22__testmultiplegenomes.RAST.CDS.983

8. IMP diphosphate phospho D ribosyltransferase, EC 2.4.2.8
   5-Phospho-alpha-D-ribose 1-diphosphate + Hypoxanthine => H+ + Diphosphate + IMP  (cytosol)
   Genes: Flavobacterium_frigidarium_S26_bc22__testmultiplegenomes.RAST.CDS.1149

9. Inosine 5 monophosphate phosphohydrolase, EC 3.1.3.5, 3.1.3.99
   H2O + IMP => Phosphate + Inosine  (cytosol)
   Genes: Flavobacterium_frigidarium_S26_bc22__testmultiplegenomes.RAST.CDS.1272 or (Flavobacterium_frigidarium_S26_bc22__testmultiplegenomes.RAST.CDS.2859 or Flavobacterium_frigidarium_S26_bc22__testmultiplegenomes.RAST.CDS.2860) or Flavobacterium_frigidarium_S26_bc22__testmultiplegenomes.RAST.CDS.1429

10. IMP 1 2 hydrolase decyclizing, EC 2.1.2.3, 3.5.4.10
   H2O + IMP <=> 5-Formamido-1-(5-phospho-D-ribosyl)imidazole-4-carboxamide  (cytosol)
   Genes: Flavobacterium_frigidarium_S26_bc22__testmultiplegenomes.RAST.CDS.1263

11. 10 Formyltetrahydrofolate 5 phosphoribosyl 5 amino 4 imidazolecarboxamide formyltransferase, EC 2.1.2.3
   10-Formyltetrahydrofolate + 5-Amino-1-(5-Phospho-D-ribosyl)imidazole-4-carboxamide <=> 5,6,7,8-Tetrahydrofolate + 5-Formamido-1-(5-phospho-D-ribosyl)imidazole-4-carboxamide  (cytosol)
   Genes: Flavobacterium_frigidarium_S26_bc22__testmultiplegenomes.RAST.CDS.1263

12. 10 Formyltetrahydrofolate 5 phosphoribosylglycinamide formyltransferase, EC 2.1.2.2
   10-Formyltetrahydrofolate + N1-(5-Phospho-D-ribosyl)glycinamide <=> H+ + 5,6,7,8-Tetrahydrofolate + N2-Formyl-N1-(5-phospho-D-ribosyl)glycinamide  (cytosol)
   Genes: Flavobacterium_frigidarium_S26_bc22__testmultiplegenomes.RAST.CDS.1859

13. 5 Phosphoribosylformylglycinamide L glutamine amido ligase ADP forming, EC 6.3.5.3
   ATP + H2O + L-Glutamine + N2-Formyl-N1-(5-phospho-D-ribosyl)glycinamide => H+ + ADP + Phosphate + L-Glutamate + 2-(Formamido)-N1-(5-phospho-D-ribosyl)acetamidine  (cytosol)
   Genes: Flavobacterium_frigidarium_S26_bc22__testmultiplegenomes.RAST.CDS.683 and Flavobacterium_frigidarium_S26_bc22__testmultiplegenomes.RAST.CDS.683

14. 2 Formamido N1 5 phosphoribosylacetamidine cyclo ligase ADP forming, EC 6.3.3.1
   ATP + 2-(Formamido)-N1-(5-phospho-D-ribosyl)acetamidine => H+ + ADP + Phosphate + 5-amino-1-(5-phospho-D-ribosyl)imidazole  (cytosol)
   Genes: Flavobacterium_frigidarium_S26_bc22__testmultiplegenomes.RAST.CDS.791

15. 5 amino 1 5 phospho D ribosylimidazole carbon dioxide ligase ADP forming, EC 6.3.4.18
   ATP + Bicarbonate + 5-amino-1-(5-phospho-D-ribosyl)imidazole => H+ + ADP + Phosphate + 5-phosphoribosyl-5-carboxyaminoimidazole  (cytosol)
   Genes: Flavobacterium_frigidarium_S26_bc22__testmultiplegenomes.RAST.CDS.1153

16. 5 carboxyamino 1 5 phospho D ribosylimidazole carboxymutase, EC 5.4.99.18
   5-phosphoribosyl-5-carboxyaminoimidazole <=> 5-amino-1-(5-phospho-D-ribosyl)imidazole-4-carboxylate  (cytosol)
   Genes: Flavobacterium_frigidarium_S26_bc22__testmultiplegenomes.RAST.CDS.1154

17. 1 5 Phosphoribosyl 5 amino 4 carboxyimidazole L aspartate ligase ADP forming, EC 6.3.2.6
   ATP + L-Aspartate + 5-amino-1-(5-phospho-D-ribosyl)imidazole-4-carboxylate => H+ + ADP + Phosphate + (S)-2-[5-Amino-1-(5-phospho-D-ribosyl)imidazole-4-carboxamido]succinate  (cytosol)
   Genes: Flavobacterium_frigidarium_S26_bc22__testmultiplegenomes.RAST.CDS.1404

18. 1 5 Phosphoribosyl 5 amino 4 N succinocarboxamide imidazole AMP lyase, EC 4.3.2.2
   (S)-2-[5-Amino-1-(5-phospho-D-ribosyl)imidazole-4-carboxamido]succinate <=> H+ + Fumarate + 5-Amino-1-(5-Phospho-D-ribosyl)imidazole-4-carboxamide  (cytosol)
   Genes: Flavobacterium_frigidarium_S26_bc22__testmultiplegenomes.RAST.CDS.2563

19. 1 5 Phosphoribosyl 5 amino 4 imidazolecarboxamide pyrophosphate phosphoribosyltransferase, EC 2.4.2.7
   H+ + Diphosphate + 5-Amino-1-(5-Phospho-D-ribosyl)imidazole-4-carboxamide <=> 5-Phospho-alpha-D-ribose 1-diphosphate + 5a4icamide  (cytosol)
   Genes: Flavobacterium_frigidarium_S26_bc22__testmultiplegenomes.RAST.CDS.3038

20. AMP diphosphate phospho D ribosyltransferase, EC 2.4.2.7, 2.4.2.8
   5-Phospho-alpha-D-ribose 1-diphosphate + Adenine => H+ + Diphosphate + AMP  (cytosol)
   Genes: Flavobacterium_frigidarium_S26_bc22__testmultiplegenomes.RAST.CDS.3038

21. 5 phosphoribosylamine diphosphate phospho alpha D ribosyltransferase glutamate amidating, EC 2.4.2.14
   H2O + L-Glutamine + 5-Phospho-alpha-D-ribose 1-diphosphate => H+ + Diphosphate + L-Glutamate + 5-Phospho-beta-D-ribosylamine  (cytosol)
   Genes: Flavobacterium_frigidarium_S26_bc22__testmultiplegenomes.RAST.CDS.1863

22. 5 Phospho D ribosylamine glycine ligase ADP forming, EC 6.3.4.13
   ATP + Glycine + 5-Phospho-beta-D-ribosylamine => H+ + ADP + Phosphate + N1-(5-Phospho-D-ribosyl)glycinamide  (cytosol)
   Genes: Flavobacterium_frigidarium_S26_bc22__testmultiplegenomes.RAST.CDS.1701

23. GMP diphosphate 5 phospho alpha D ribosyltransferase, EC 2.4.2.22, 2.4.2.7, 2.4.2.8
   5-Phospho-alpha-D-ribose 1-diphosphate + Guanine => H+ + Diphosphate + GMP  (cytosol)
   Genes: Flavobacterium_frigidarium_S26_bc22__testmultiplegenomes.RAST.CDS.1149

24. ATP GMP phosphotransferase, EC 2.7.4.8
   ATP + H+ + GMP <=> ADP + GDP  (cytosol)
   Genes: Flavobacterium_frigidarium_S26_bc22__testmultiplegenomes.RAST.CDS.1814

25. Guanosine 5 monophosphate phosphohydrolase, EC 3.1.3.5
   H2O + GMP => Phosphate + Guanosine  (cytosol)
   Genes: Flavobacterium_frigidarium_S26_bc22__testmultiplegenomes.RAST.CDS.1272 or (Flavobacterium_frigidarium_S26_bc22__testmultiplegenomes.RAST.CDS.2859 or Flavobacterium_frigidarium_S26_bc22__testmultiplegenomes.RAST.CDS.2860) or Flavobacterium_frigidarium_S26_bc22__testmultiplegenomes.RAST.CDS.1429

26. guanosine phosphate alpha D ribosyltransferase, EC 2.4.2.1, 2.4.2.15
   Phosphate + Guanosine <=> Guanine + Alpha-D-Ribose 1-phosphate  (cytosol)
   Genes: Flavobacterium_frigidarium_S26_bc22__testmultiplegenomes.RAST.CDS.983 or Flavobacterium_frigidarium_S26_bc22__testmultiplegenomes.RAST.CDS.3274

27. Deoxyguanosine orthophosphate ribosyltransferase, EC 2.4.2.1, 2.4.2.4
   Phosphate + Deoxyguanosine <=> Guanine + 2-Deoxy-D-ribose 1-phosphate  (cytosol)
   Genes: Flavobacterium_frigidarium_S26_bc22__testmultiplegenomes.RAST.CDS.983 or Flavobacterium_frigidarium_S26_bc22__testmultiplegenomes.RAST.CDS.3274

28. Deoxyadenosine orthophosphate ribosyltransferase, EC 2.4.2.1
   Phosphate + Deoxyadenosine <=> Adenine + 2-Deoxy-D-ribose 1-phosphate  (cytosol)
   Genes: Flavobacterium_frigidarium_S26_bc22__testmultiplegenomes.RAST.CDS.3274 or Flavobacterium_frigidarium_S26_bc22__testmultiplegenomes.RAST.CDS.983

29. Deoxyinosine orthophosphate ribosyltransferase, EC 2.4.2.1, 2.4.2.4
   Phosphate + Deoxyinosine <=> Hypoxanthine + 2-Deoxy-D-ribose 1-phosphate  (cytosol)
   Genes: Flavobacterium_frigidarium_S26_bc22__testmultiplegenomes.RAST.CDS.983 or Flavobacterium_frigidarium_S26_bc22__testmultiplegenomes.RAST.CDS.3274

30. hypoxanthine NAD plus oxidoreductase, EC 1.17.1.4
   H2O + NAD+ + Hypoxanthine <=> H+ + NADH + Xanthine  (cytosol)
   Genes: Flavobacterium_frigidarium_S26_bc22__testmultiplegenomes.RAST.CDS.1414 or Flavobacterium_frigidarium_S26_bc22__testmultiplegenomes.RAST.CDS.1411

31. xanthine NAD plus oxidoreductase, EC 1.1.1.204, 1.17.1.4
   H2O + NAD+ + Xanthine => H+ + NADH + Urate  (cytosol)
   Genes: Flavobacterium_frigidarium_S26_bc22__testmultiplegenomes.RAST.CDS.1411 or Flavobacterium_frigidarium_S26_bc22__testmultiplegenomes.RAST.CDS.1414

32. Xanthosine orthophosphate ribosyltransferase, EC 2.4.2.-, 2.4.2.1
   Phosphate + Xanthosine <=> Alpha-D-Ribose 1-phosphate + Xanthine  (cytosol)
   Genes: Flavobacterium_frigidarium_S26_bc22__testmultiplegenomes.RAST.CDS.3274 or Flavobacterium_frigidarium_S26_bc22__testmultiplegenomes.RAST.CDS.983

33. Adenosine phosphate alpha D ribosyltransferase, EC 2.4.2.1
   Phosphate + Adenosine <=> Adenine + Alpha-D-Ribose 1-phosphate  (cytosol)
   Genes: Flavobacterium_frigidarium_S26_bc22__testmultiplegenomes.RAST.CDS.983 or Flavobacterium_frigidarium_S26_bc22__testmultiplegenomes.RAST.CDS.3274

34. N6 1 2 dicarboxyethylAMP AMP lyase fumarate forming, EC 4.3.2.2
   N6-(1,2-Dicarboxyethyl)-AMP <=> AMP + Fumarate  (cytosol)
   Genes: Flavobacterium_frigidarium_S26_bc22__testmultiplegenomes.RAST.CDS.2563 or Flavobacterium_frigidarium_S26_bc22__testmultiplegenomes.RAST.CDS.2563

35. IMP NAD plus oxidoreductase, EC 1.1.1.205
   H2O + NAD+ + IMP <=> H+ + NADH + Xanthosine 5'-phosphate  (cytosol)
   Genes: Flavobacterium_frigidarium_S26_bc22__testmultiplegenomes.RAST.CDS.2561

36. Xanthosine 5 phosphate L glutamine amido ligase AMP forming, EC 6.3.5.2
   ATP + H2O + L-Glutamine + Xanthosine 5'-phosphate => 3 H+ + Diphosphate + AMP + L-Glutamate + GMP  (cytosol)
   Genes: Flavobacterium_frigidarium_S26_bc22__testmultiplegenomes.RAST.CDS.779 or Flavobacterium_frigidarium_S26_bc22__testmultiplegenomes.RAST.CDS.779

37. Xanthosine 5 phosphate phosphohydrolase, EC 3.1.3.5
   H2O + Xanthosine 5'-phosphate => Phosphate + Xanthosine  (cytosol)
   Genes: Flavobacterium_frigidarium_S26_bc22__testmultiplegenomes.RAST.CDS.1272 or (Flavobacterium_frigidarium_S26_bc22__testmultiplegenomes.RAST.CDS.2860 or Flavobacterium_frigidarium_S26_bc22__testmultiplegenomes.RAST.CDS.2859) or Flavobacterium_frigidarium_S26_bc22__testmultiplegenomes.RAST.CDS.1429

38. IMP L aspartate ligase GDP forming, EC 6.3.4.4
   GTP + L-Aspartate + IMP => 2 H+ + Phosphate + GDP + N6-(1,2-Dicarboxyethyl)-AMP  (cytosol)
   Genes: Flavobacterium_frigidarium_S26_bc22__testmultiplegenomes.RAST.CDS.2478

39. ATP GDP phosphotransferase, EC 2.7.4.6
   ATP + GDP <=> ADP + GTP  (cytosol)
   Genes: Flavobacterium_frigidarium_S26_bc22__testmultiplegenomes.RAST.CDS.768

40. GTP phosphohydrolase, EC 3.6.1.15, 3.6.1.5, 3.6.5.1
   H2O + GTP => H+ + Phosphate + GDP  (cytosol)
   Genes: Flavobacterium_frigidarium_S26_bc22__testmultiplegenomes.RAST.CDS.1211

41. guanosine 3 5 bisdiphosphate 3 diphosphohydrolase, EC 3.1.7.2
   H2O + Guanosine 3',5'-bis(diphosphate) => Diphosphate + GDP  (cytosol)
   Genes: Flavobacterium_frigidarium_S26_bc22__testmultiplegenomes.RAST.CDS.2480

42. GTP diphosphohydrolase diphosphate forming, EC 3.6.1.19, 3.6.1.8
   H2O + GTP => 2 H+ + Diphosphate + GMP  (cytosol)
   Genes: Flavobacterium_frigidarium_S26_bc22__testmultiplegenomes.RAST.CDS.2744

43. ATP GTP 3 diphosphotransferase, EC 2.7.6.5
   ATP + GTP => 2 H+ + AMP + Guanosine 3'-diphosphate 5'-triphosphate  (cytosol)
   Genes: Flavobacterium_frigidarium_S26_bc22__testmultiplegenomes.RAST.CDS.2480

44. GTP pyruvate 2 O phosphotransferase, EC 2.7.1.40
   Pyruvate + GTP => H+ + Phosphoenolpyruvate + GDP  (cytosol)
   Genes: Flavobacterium_frigidarium_S26_bc22__testmultiplegenomes.RAST.CDS.1854

45. dATP pyruvate 2 O phosphotransferase, EC 2.7.1.40
   Pyruvate + DATP <=> H+ + Phosphoenolpyruvate + DADP  (cytosol)
   Genes: Flavobacterium_frigidarium_S26_bc22__testmultiplegenomes.RAST.CDS.1854

46. ATP dADP phosphotransferase, EC 2.7.4.6
   ATP + DADP <=> ADP + DATP  (cytosol)
   Genes: Flavobacterium_frigidarium_S26_bc22__testmultiplegenomes.RAST.CDS.768

47. ATP dAMP phosphotransferase, EC 2.7.4.11, 2.7.4.3
   ATP + H+ + DAMP <=> ADP + DADP  (cytosol)
   Genes: Flavobacterium_frigidarium_S26_bc22__testmultiplegenomes.RAST.CDS.1148

48. dGTP pyruvate 2 O phosphotransferase, EC 2.7.1.40
   Pyruvate + DGTP <=> H+ + Phosphoenolpyruvate + DGDP  (cytosol)
   Genes: Flavobacterium_frigidarium_S26_bc22__testmultiplegenomes.RAST.CDS.1854

49. ATP dGDP phosphotransferase, EC 2.7.4.6
   ATP + DGDP <=> ADP + DGTP  (cytosol)
   Genes: Flavobacterium_frigidarium_S26_bc22__testmultiplegenomes.RAST.CDS.768

50. 2 Deoxyguanosine 5 triphosphate diphosphohydrolase, EC 3.6.1.-, 3.6.1.19
   H2O + DGTP => 2 H+ + Diphosphate + DGMP  (cytosol)
   Genes: Flavobacterium_frigidarium_S26_bc22__testmultiplegenomes.RAST.CDS.2744

51. 2 Deoxyguanosine 5 monophosphate phosphohydrolase, EC 3.1.3.5
   H2O + DGMP => Phosphate + Deoxyguanosine  (cytosol)
   Genes: Flavobacterium_frigidarium_S26_bc22__testmultiplegenomes.RAST.CDS.1429 or Flavobacterium_frigidarium_S26_bc22__testmultiplegenomes.RAST.CDS.1272 or (Flavobacterium_frigidarium_S26_bc22__testmultiplegenomes.RAST.CDS.2859 or Flavobacterium_frigidarium_S26_bc22__testmultiplegenomes.RAST.CDS.2860)

52. ATP deoxyguanosine 5 phosphotransferase, EC 2.7.1.113
   ATP + Deoxyguanosine => H+ + ADP + DGMP  (cytosol)
   Genes: (Flavobacterium_frigidarium_S26_bc22__testmultiplegenomes.RAST.CDS.1242 or Flavobacterium_frigidarium_S26_bc22__testmultiplegenomes.RAST.CDS.2212) and (Flavobacterium_frigidarium_S26_bc22__testmultiplegenomes.RAST.CDS.2212 or Flavobacterium_frigidarium_S26_bc22__testmultiplegenomes.RAST.CDS.1242)

53. ATP dGMP phosphotransferase, EC 2.7.4.12, 2.7.4.8
   ATP + H+ + DGMP <=> ADP + DGDP  (cytosol)
   Genes: Flavobacterium_frigidarium_S26_bc22__testmultiplegenomes.RAST.CDS.1814

54. ATP sulfate adenylyltransferase, EC 2.7.7.4
   ATP + Sulfate <=> Diphosphate + Adenosine 5'-phosphosulfate  (cytosol)
   Genes: Flavobacterium_frigidarium_S26_bc22__testmultiplegenomes.RAST.CDS.1230 or Flavobacterium_frigidarium_S26_bc22__testmultiplegenomes.RAST.CDS.1228

55. ATP IDP phosphotransferase, EC 2.7.4.6
   ATP + IDP <=> ADP + ITP  (cytosol)
   Genes: Flavobacterium_frigidarium_S26_bc22__testmultiplegenomes.RAST.CDS.768

56. Inosine 5 triphosphate pyrophosphohydrolase, EC 3.6.1.-, 3.6.1.19, 3.6.1.8
   H2O + ITP => 2 H+ + Diphosphate + IMP  (cytosol)
   Genes: Flavobacterium_frigidarium_S26_bc22__testmultiplegenomes.RAST.CDS.2622

57. XTP pyrophosphohydrolase, EC 3.6.1.-, 3.6.1.19, 3.6.1.66
   H2O + XTP => 2 H+ + Diphosphate + Xanthosine 5'-phosphate  (cytosol)
   Genes: Flavobacterium_frigidarium_S26_bc22__testmultiplegenomes.RAST.CDS.2622

58. ATP dIDP phosphotransferase, EC 2.7.4.6
   ATP + DIDP; 2'-deoxyinosine-5'-diphosphate(3-) <=> ADP + DITP(4-)  (cytosol)
   Genes: Flavobacterium_frigidarium_S26_bc22__testmultiplegenomes.RAST.CDS.768

59. 2 Deoxyinosine 5 triphosphate pyrophosphohydrolase, EC 3.6.1.-, 3.6.1.19
   H2O + DITP(4-) => 2 H+ + Diphosphate + DIMP C10H12N4O7P  (cytosol)
   Genes: Flavobacterium_frigidarium_S26_bc22__testmultiplegenomes.RAST.CDS.2622

60. R06605
   5hxudidzcba => CO2 + alltn_R  (cytosol)
   Genes: unknown gene

61. 2 Deoxyadenosine 5 diphosphate oxidized thioredoxin 2 oxidoreductase, EC 1.17.4.1
   ADP + Reduced thioredoxin => H2O + DADP + Oxidized thioredoxin  (cytosol)
   Genes: Flavobacterium_frigidarium_S26_bc22__testmultiplegenomes.RAST.CDS.2037 or Flavobacterium_frigidarium_S26_bc22__testmultiplegenomes.RAST.CDS.2038

62. 2 Deoxyguanosine 5 diphosphate oxidized thioredoxin 2 oxidoreductase, EC 1.17.4.1
   GDP + Reduced thioredoxin => H2O + DGDP + Oxidized thioredoxin  (cytosol)
   Genes: (Flavobacterium_frigidarium_S26_bc22__testmultiplegenomes.RAST.CDS.2926 or Flavobacterium_frigidarium_S26_bc22__testmultiplegenomes.RAST.CDS.2046 or Flavobacterium_frigidarium_S26_bc22__testmultiplegenomes.RAST.CDS.1433 or Flavobacterium_frigidarium_S26_bc22__testmultiplegenomes.RAST.CDS.568) or Flavobacterium_frigidarium_S26_bc22__testmultiplegenomes.RAST.CDS.2037 or Flavobacterium_frigidarium_S26_bc22__testmultiplegenomes.RAST.CDS.2038

63. 2 Deoxyadenosine 5 monophosphate phosphohydrolase, EC 3.1.3.5
   H2O + DAMP => Phosphate + Deoxyadenosine  (cytosol)
   Genes: (Flavobacterium_frigidarium_S26_bc22__testmultiplegenomes.RAST.CDS.2859 or Flavobacterium_frigidarium_S26_bc22__testmultiplegenomes.RAST.CDS.2860) or Flavobacterium_frigidarium_S26_bc22__testmultiplegenomes.RAST.CDS.1272 or Flavobacterium_frigidarium_S26_bc22__testmultiplegenomes.RAST.CDS.1429

64. ATP deoxyadenosine 5 phosphotransferase, EC 2.7.1.76
   ATP + Deoxyadenosine => H+ + ADP + DAMP  (cytosol)
   Genes: (Flavobacterium_frigidarium_S26_bc22__testmultiplegenomes.RAST.CDS.1242 or Flavobacterium_frigidarium_S26_bc22__testmultiplegenomes.RAST.CDS.2212) and (Flavobacterium_frigidarium_S26_bc22__testmultiplegenomes.RAST.CDS.2212 or Flavobacterium_frigidarium_S26_bc22__testmultiplegenomes.RAST.CDS.1242)

65. Deoxyadenosine aminohydrolase, EC 3.5.4.4
   H2O + H+ + Deoxyadenosine => Ammonium + Deoxyinosine  (cytosol)
   Genes: Flavobacterium_frigidarium_S26_bc22__testmultiplegenomes.RAST.CDS.2844

Genes: Flavobacterium_frigidarium_S26_bc22__testmultiplegenomes.RAST.CDS.2744, Flavobacterium_frigidarium_S26_bc22__testmultiplegenomes.RAST.CDS.1582, Flavobacterium_frigidarium_S26_bc22__testmultiplegenomes.RAST.CDS.1148, Flavobacterium_frigidarium_S26_bc22__testmultiplegenomes.RAST.CDS.1272, Flavobacterium_frigidarium_S26_bc22__testmultiplegenomes.RAST.CDS.2860, Flavobacterium_frigidarium_S26_bc22__testmultiplegenomes.RAST.CDS.2859, Flavobacterium_frigidarium_S26_bc22__testmultiplegenomes.RAST.CDS.3038, Flavobacterium_frigidarium_S26_bc22__testmultiplegenomes.RAST.CDS.1786, Flavobacterium_frigidarium_S26_bc22__testmultiplegenomes.RAST.CDS.1787, Flavobacterium_frigidarium_S26_bc22__testmultiplegenomes.RAST.CDS.768, Flavobacterium_frigidarium_S26_bc22__testmultiplegenomes.RAST.CDS.1814, Flavobacterium_frigidarium_S26_bc22__testmultiplegenomes.RAST.CDS.1211, Flavobacterium_frigidarium_S26_bc22__testmultiplegenomes.RAST.CDS.2480, Flavobacterium_frigidarium_S26_bc22__testmultiplegenomes.RAST.CDS.1854, Flavobacterium_frigidarium_S26_bc22__testmultiplegenomes.RAST.CDS.1230, Flavobacterium_frigidarium_S26_bc22__testmultiplegenomes.RAST.CDS.1228, Flavobacterium_frigidarium_S26_bc22__testmultiplegenomes.RAST.CDS.2622, Flavobacterium_frigidarium_S26_bc22__testmultiplegenomes.RAST.CDS.1863, Flavobacterium_frigidarium_S26_bc22__testmultiplegenomes.RAST.CDS.2563, Flavobacterium_frigidarium_S26_bc22__testmultiplegenomes.RAST.CDS.1429, Flavobacterium_frigidarium_S26_bc22__testmultiplegenomes.RAST.CDS.1263, Flavobacterium_frigidarium_S26_bc22__testmultiplegenomes.RAST.CDS.2561, Flavobacterium_frigidarium_S26_bc22__testmultiplegenomes.RAST.CDS.1149, Flavobacterium_frigidarium_S26_bc22__testmultiplegenomes.RAST.CDS.2478, Flavobacterium_frigidarium_S26_bc22__testmultiplegenomes.RAST.CDS.779, Flavobacterium_frigidarium_S26_bc22__testmultiplegenomes.RAST.CDS.2844, Flavobacterium_frigidarium_S26_bc22__testmultiplegenomes.RAST.CDS.983, Flavobacterium_frigidarium_S26_bc22__testmultiplegenomes.RAST.CDS.3274, Flavobacterium_frigidarium_S26_bc22__testmultiplegenomes.RAST.CDS.1414, Flavobacterium_frigidarium_S26_bc22__testmultiplegenomes.RAST.CDS.1411, Flavobacterium_frigidarium_S26_bc22__testmultiplegenomes.RAST.CDS.1242, Flavobacterium_frigidarium_S26_bc22__testmultiplegenomes.RAST.CDS.2212, Flavobacterium_frigidarium_S26_bc22__testmultiplegenomes.RAST.CDS.1701, Flavobacterium_frigidarium_S26_bc22__testmultiplegenomes.RAST.CDS.791, Flavobacterium_frigidarium_S26_bc22__testmultiplegenomes.RAST.CDS.1859, Flavobacterium_frigidarium_S26_bc22__testmultiplegenomes.RAST.CDS.683, Flavobacterium_frigidarium_S26_bc22__testmultiplegenomes.RAST.CDS.1404, Flavobacterium_frigidarium_S26_bc22__testmultiplegenomes.RAST.CDS.1153, Flavobacterium_frigidarium_S26_bc22__testmultiplegenomes.RAST.CDS.1154, Flavobacterium_frigidarium_S26_bc22__testmultiplegenomes.RAST.CDS.2037, Flavobacterium_frigidarium_S26_bc22__testmultiplegenomes.RAST.CDS.2038, Flavobacterium_frigidarium_S26_bc22__testmultiplegenomes.RAST.CDS.2926, Flavobacterium_frigidarium_S26_bc22__testmultiplegenomes.RAST.CDS.2046, Flavobacterium_frigidarium_S26_bc22__testmultiplegenomes.RAST.CDS.1433, Flavobacterium_frigidarium_S26_bc22__testmultiplegenomes.RAST.CDS.568

Subsystem: Purine metabolism